A KEGG organism pathway
Organism: Candidatus Nanosynbacter lyticus (Prokaryotes > Bacteria > Bacteria incertae sedis > Nanosynbacter)
Projected from a reference pathway through KEGG orthologs, so not all of it need apply to this organism.

[Reactions]
- UDP-N-acetyl-alpha-D-glucosamine => UDP-N-acetyl-3-(1-carboxyvinyl)-D-glucosamine. Phosphoenolpyruvate + UDP-N-acetyl-alpha-D-glucosamine <=> UDP-N-acetyl-3-(1-carboxyvinyl)-D-glucosamine + Orthophosphate (R00660, EC 2.5.1.7). Catalysed by UDP-N-acetylglucosamine 1-carboxyvinyltransferase: TM7x_02965.
- UDP-N-acetyl-3-(1-carboxyvinyl)-D-glucosamine => UDP-N-acetylmuramate. UDP-N-acetylmuramate + NAD+ <=> UDP-N-acetyl-3-(1-carboxyvinyl)-D-glucosamine + NADH + H+ (R03191, EC 1.3.1.98). Catalysed by UDP-N-acetylmuramate dehydrogenase: TM7x_03000.
- UDP-N-acetyl-3-(1-carboxyvinyl)-D-glucosamine => UDP-N-acetylmuramate. UDP-N-acetylmuramate + NADP+ <=> UDP-N-acetyl-3-(1-carboxyvinyl)-D-glucosamine + NADPH + H+ (R03192, EC 1.3.1.98). Catalysed by UDP-N-acetylmuramate dehydrogenase: TM7x_03000.
- D-Glucose 1-phosphate <=> UDP-glucose. UTP + D-Glucose 1-phosphate <=> Diphosphate + UDP-glucose (R00289, EC 2.7.7.9). Catalysed by UTP--glucose-1-phosphate uridylyltransferase: TM7x_00835, TM7x_02365.
- D-Fructose 6-phosphate <=> D-Mannose 6-phosphate. D-Mannose 6-phosphate <=> D-Fructose 6-phosphate (R00772, EC 5.3.1.8). Catalysed by glucose/mannose-6-phosphate isomerase: TM7x_00195.
- UDP-glucose <=> UDP-alpha-D-galactose (R00291, EC 5.1.3.2). Catalysed by UDP-glucose 4-epimerase: TM7x_03495.
- alpha-D-Glucose 6-phosphate <=> beta-D-Fructose 6-phosphate (R02740, EC 5.3.1.9). Catalysed by glucose/mannose-6-phosphate isomerase: TM7x_00195.
- alpha-D-Glucose 6-phosphate <=> D-Fructose 6-phosphate (R13199, EC 5.3.1.9). Catalysed by glucose/mannose-6-phosphate isomerase: TM7x_00195.

This pathway is Amino sugar and nucleotide sugar metabolism - Candidatus Nanosynbacter lyticus.
KEGG pathway sox00520
Class: Metabolism > Glycan biosynthesis and metabolism
